Organism: Marchantia polymorpha
Source: MapMan bin assignment (PLAZA 5.0)

Genes assigned to this bin (1):
- Mapoly0097s0045

MapMan bin: DNA damage response > DNA repair polymerase activities > DNA polymerase theta (TEB)
Identifier: 14.2.2
Parent bin: DNA damage response > DNA repair polymerase activities
